A KEGG organism pathway
Organism: Penaeus chinensis (fleshy prawn) (Eukaryotes > Animals > other Arthropods > Crustaceans)
Derived from the reference map by orthology, which does not show that the pathway is active here.

[Interactions and regulation (reference wiring, genes placed by orthology)]
  125047451 [FNG] activates and inhibits N.
  N activates 125028821 [DTX].
  N is linked to Su(H) via Notch intracellular domain.
  Su(H) induces expression of 125027348 [HES1]/125043820 [HES1] and Hey.
  Su(H) binds Bx42.
  Delta activates N.
  Ser activates and inhibits N.
  125046731 [ADAM17]/125046761 [ADAM17] activates N.
  125025150 [NUMBL] inhibits N.
  The complex of aph-1 + 125031125 [PSEN1] + pen-2 + Nct activates N.
  nej/Gcn5 activates Su(H).
  125032707 [DVL] inhibits N.
  125041431 [SPEN] inhibits Su(H).
  The complex of HDAC1 + CtBP + 125036461 [HAIRLESS] inhibits Su(H).
  125027348 [HES1]/125043820 [HES1] inhibits Su(H).
  The complex of HDAC1 + 125039354 [GRO] + 125036461 [HAIRLESS] inhibits Su(H).
  The complex of HDAC1 + 125038706 [CIR] inhibits Su(H).

[Genes]
  Delta (125036237): neurogenic locus protein delta-like [K06051]
  Ser (125033611): protein jagged-2-like [K06052]
  125047451: fringe glycosyltransferase-like [K05948; EC 2.4.1.222]
  N (125038380): neurogenic locus Notch protein-like [K02599]
  Su(H) (125035252): recombining binding protein suppressor of hairless-like [K06053]
  125027348: transcription factor HES-1-like [K06054]
  125043820: transcription factor HES-1-like [K06054]
  Hey (125036707): hairy/enhancer-of-split related with YRPW motif protein-like [K09091]
  125032707: segment polarity protein dishevelled homolog DVL-3-like isoform X1 [K02353]
  125025150: protein numb-like isoform X1 [K06057]
  125028821: probable E3 ubiquitin-protein ligase DTX2 isoform X1 [K06058; EC 2.3.2.27]
  125046731: ADAM 17-like protease [K06059; EC 3.4.24.86]
  125046761: ADAM 17-like protease [K06059; EC 3.4.24.86]
  125031125: presenilin-1-like [K04505; EC 3.4.23.-]
  pen-2 (125035027): gamma-secretase subunit pen-2-like [K06170]
  Nct (125041752): nicastrin-like [K06171]
  aph-1 (125027178): gamma-secretase subunit Aph-1-like [K06172]
  nej (125047701): histone lysine acetyltransferase CREBBP-like isoform X1 [K04498; EC 2.3.1.48]
  Gcn5 (125038896): histone acetyltransferase KAT2A-like isoform X1 [K06062; EC 2.3.1.48]
  Bx42 (125042643): puff-specific protein Bx42-like isoform X1 [K06063]
  125036461: protein hairless-like isoform X1 [K06064]
  CtBP (125031065): C-terminal-binding protein-like isoform X1 [K04496; EC 1.1.1.428]
  125039354: protein groucho-like [K04497]
  125038706: corepressor interacting with RBPJ 1-like [K06066]
  125041431: protein split ends-like [K25100]
  HDAC1 (125035161): probable histone deacetylase 1-B [K06067; EC 3.5.1.98]

This pathway is Notch signaling pathway - Penaeus chinensis (fleshy prawn).
KEGG pathway pchn04330
Class: Environmental Information Processing > Signal transduction
